Regulon: ONIVA07G18580 targets
Species: Oryza nivara
Database: PlantRegMap
Method: promoter scan with the factor's binding motif, no further support

Genes with the motif in their promoter (558):
EPlONIG00000000004 EPlONIG00000000058 EPlONIG00000000125 EPlONIG00000000171 EPlONIG00000000173 EPlONIG00000000460 EPlONIG00000000465 EPlONIG00000000475 EPlONIG00000000698 EPlONIG00000000954 EPlONIG00000000996 EPlONIG00000001257 EPlONIG00000001468 EPlONIG00000001534 EPlONIG00000001586 EPlONIG00000001587 EPlONIG00000001680 EPlONIG00000001749 EPlONIG00000001776 EPlONIG00000001820 EPlONIG00000001833 EPlONIG00000001888 EPlONIG00000001952 EPlONIG00000001956 ONIVA01G01280
ONIVA01G01770 ONIVA01G02350 ONIVA01G04260 ONIVA01G04720 ONIVA01G04990 ONIVA01G07850 ONIVA01G08030 ONIVA01G10420 ONIVA01G10630 ONIVA01G10980 ONIVA01G12150 ONIVA01G12780 ONIVA01G13360 ONIVA01G14190 ONIVA01G15480 ONIVA01G15570 ONIVA01G15740 ONIVA01G16000 ONIVA01G16280 ONIVA01G16610 ONIVA01G17080 ONIVA01G17340 ONIVA01G17850 ONIVA01G18100 ONIVA01G18270
ONIVA01G18830 ONIVA01G19120 ONIVA01G20140 ONIVA01G20850 ONIVA01G22010 ONIVA01G22570 ONIVA01G23100 ONIVA01G24610 ONIVA01G24630 ONIVA01G24800 ONIVA01G29850 ONIVA01G30090 ONIVA01G30980 ONIVA01G33190 ONIVA01G33370 ONIVA01G34670 ONIVA01G36610 ONIVA01G37670 ONIVA01G38770 ONIVA01G39060 ONIVA01G39300 ONIVA01G39990 ONIVA01G40720 ONIVA01G41560 ONIVA01G42910
ONIVA01G43340 ONIVA01G44600 ONIVA01G45390 ONIVA01G47060 ONIVA01G47760 ONIVA01G48170 ONIVA01G48340 ONIVA01G49280 ONIVA01G50780 ONIVA01G51050 ONIVA01G51250 ONIVA01G51680 ONIVA02G01610 ONIVA02G02470 ONIVA02G02790 ONIVA02G02930 ONIVA02G02990 ONIVA02G03240 ONIVA02G04190 ONIVA02G04450 ONIVA02G05260 ONIVA02G06010 ONIVA02G06120 ONIVA02G06250 ONIVA02G06830
ONIVA02G07230 ONIVA02G07470 ONIVA02G07520 ONIVA02G08490 ONIVA02G09790 ONIVA02G10260 ONIVA02G11300 ONIVA02G12650 ONIVA02G13180 ONIVA02G14970 ONIVA02G16540 ONIVA02G17480 ONIVA02G17830 ONIVA02G17920 ONIVA02G18350 ONIVA02G19130 ONIVA02G19260 ONIVA02G19620 ONIVA02G20200 ONIVA02G20390 ONIVA02G20940 ONIVA02G21550 ONIVA02G22010 ONIVA02G22050 ONIVA02G22120
ONIVA02G22410 ONIVA02G22500 ONIVA02G23070 ONIVA02G23730 ONIVA02G24560 ONIVA02G24910 ONIVA02G25470 ONIVA02G25970 ONIVA02G28360 ONIVA02G29180 ONIVA02G29210 ONIVA02G30230 ONIVA02G30590 ONIVA02G30870 ONIVA02G33250 ONIVA02G33820 ONIVA02G36420 ONIVA02G38220 ONIVA02G39680 ONIVA02G40620 ONIVA02G40680 ONIVA02G40850 ONIVA02G40910 ONIVA03G00170 ONIVA03G01270
ONIVA03G01680 ONIVA03G02010 ONIVA03G02990 ONIVA03G03760 ONIVA03G06620 ONIVA03G07260 ONIVA03G08520 ONIVA03G09020 ONIVA03G09250 ONIVA03G09460 ONIVA03G09470 ONIVA03G11860 ONIVA03G12350 ONIVA03G13900 ONIVA03G13970 ONIVA03G14030 ONIVA03G14270 ONIVA03G15350 ONIVA03G16380 ONIVA03G17400 ONIVA03G18400 ONIVA03G19430 ONIVA03G20520 ONIVA03G21010 ONIVA03G21400
ONIVA03G21620 ONIVA03G21750 ONIVA03G21850 ONIVA03G21870 ONIVA03G21900 ONIVA03G22080 ONIVA03G22930 ONIVA03G23030 ONIVA03G25750 ONIVA03G27360 ONIVA03G27810 ONIVA03G28050 ONIVA03G30300 ONIVA03G30770 ONIVA03G31030 ONIVA03G31450 ONIVA03G32730 ONIVA03G32780 ONIVA03G33420 ONIVA03G34480 ONIVA03G34710 ONIVA03G34720 ONIVA03G35040 ONIVA03G35630 ONIVA03G36440
ONIVA03G37800 ONIVA03G38070 ONIVA03G38360 ONIVA03G39450 ONIVA03G40610 ONIVA03G41260 ONIVA03G42740 ONIVA03G43020 ONIVA04G00310 ONIVA04G00450 ONIVA04G00820 ONIVA04G01040 ONIVA04G02160 ONIVA04G04570 ONIVA04G04750 ONIVA04G04890 ONIVA04G05900 ONIVA04G06890 ONIVA04G07350 ONIVA04G07610 ONIVA04G07860 ONIVA04G07920 ONIVA04G08720 ONIVA04G09510 ONIVA04G09620
ONIVA04G10240 ONIVA04G10650 ONIVA04G11390 ONIVA04G13100 ONIVA04G13790 ONIVA04G14970 ONIVA04G15020 ONIVA04G15730 ONIVA04G16270 ONIVA04G17390 ONIVA04G17560 ONIVA04G17920 ONIVA04G18420 ONIVA04G18940 ONIVA04G19680 ONIVA04G21760 ONIVA04G22560 ONIVA04G23760 ONIVA04G25340 ONIVA04G26190 ONIVA04G28100 ONIVA04G28270 ONIVA04G28380 ONIVA04G28650 ONIVA04G29030
ONIVA04G29330 ONIVA04G29650 ONIVA05G00080 ONIVA05G00490 ONIVA05G00630 ONIVA05G00640 ONIVA05G00820 ONIVA05G00960 ONIVA05G01500 ONIVA05G01630 ONIVA05G02400 ONIVA05G02540 ONIVA05G02690 ONIVA05G02780 ONIVA05G04470 ONIVA05G04700 ONIVA05G04840 ONIVA05G05570 ONIVA05G07310 ONIVA05G07580 ONIVA05G08030 ONIVA05G09400 ONIVA05G11040 ONIVA05G11490 ONIVA05G12640
ONIVA05G12930 ONIVA05G14050 ONIVA05G14070 ONIVA05G14380 ONIVA05G14690 ONIVA05G14870 ONIVA05G14940 ONIVA05G15190 ONIVA05G15260 ONIVA05G15360 ONIVA05G16400 ONIVA05G16620 ONIVA05G17150 ONIVA05G17390 ONIVA05G20180 ONIVA05G21150 ONIVA05G22030 ONIVA05G23130 ONIVA05G23360 ONIVA05G23590 ONIVA05G24300 ONIVA05G25040 ONIVA05G25130 ONIVA05G26380 ONIVA05G28040
ONIVA05G29560 ONIVA05G30260 ONIVA06G02200 ONIVA06G02370 ONIVA06G02500 ONIVA06G02900 ONIVA06G03280 ONIVA06G03920 ONIVA06G04430 ONIVA06G04600 ONIVA06G05670 ONIVA06G05930 ONIVA06G05980 ONIVA06G06790 ONIVA06G09060 ONIVA06G09570 ONIVA06G09880 ONIVA06G10180 ONIVA06G10400 ONIVA06G11390 ONIVA06G11970 ONIVA06G12110 ONIVA06G12560 ONIVA06G12670 ONIVA06G13440
ONIVA06G13940 ONIVA06G14950 ONIVA06G15030 ONIVA06G15040 ONIVA06G15160 ONIVA06G17310 ONIVA06G18410 ONIVA06G19040 ONIVA06G20240 ONIVA06G20730 ONIVA06G20840 ONIVA06G21810 ONIVA06G21850 ONIVA06G21920 ONIVA06G22070 ONIVA06G27340 ONIVA06G27380 ONIVA06G27430 ONIVA06G28300 ONIVA06G28520 ONIVA06G28530 ONIVA06G29340 ONIVA06G30540 ONIVA07G00660 ONIVA07G00740
ONIVA07G00760 ONIVA07G01150 ONIVA07G01270 ONIVA07G01290 ONIVA07G01600 ONIVA07G02370 ONIVA07G02380 ONIVA07G03020 ONIVA07G03050 ONIVA07G03060 ONIVA07G03710 ONIVA07G03780 ONIVA07G03920 ONIVA07G05150 ONIVA07G06170 ONIVA07G06580 ONIVA07G07790 ONIVA07G11790 ONIVA07G12000 ONIVA07G12090 ONIVA07G12870 ONIVA07G13760 ONIVA07G14150 ONIVA07G14510 ONIVA07G15970
ONIVA07G17760 ONIVA07G17860 ONIVA07G18240 ONIVA07G19570 ONIVA07G19900 ONIVA07G20610 ONIVA07G21420 ONIVA07G21950 ONIVA07G22700 ONIVA07G23060 ONIVA07G23160 ONIVA07G23700 ONIVA07G23730 ONIVA07G24320 ONIVA07G25260 ONIVA07G25580 ONIVA07G26040 ONIVA07G26120 ONIVA07G26970 ONIVA07G27150 ONIVA08G00080 ONIVA08G00510 ONIVA08G00870 ONIVA08G02090 ONIVA08G02500
ONIVA08G03540 ONIVA08G04700 ONIVA08G04780 ONIVA08G04980 ONIVA08G05990 ONIVA08G06800 ONIVA08G07550 ONIVA08G07980 ONIVA08G08030 ONIVA08G08270 ONIVA08G08360 ONIVA08G08780 ONIVA08G08950 ONIVA08G09230 ONIVA08G09420 ONIVA08G11330 ONIVA08G11560 ONIVA08G12920 ONIVA08G15690 ONIVA08G17030 ONIVA08G17540 ONIVA08G18240 ONIVA08G23750 ONIVA08G23760 ONIVA08G24850
ONIVA08G25750 ONIVA08G26570 ONIVA08G26680 ONIVA08G26980 ONIVA09G00100 ONIVA09G00900 ONIVA09G01920 ONIVA09G03280 ONIVA09G04330 ONIVA09G04640 ONIVA09G04770 ONIVA09G06290 ONIVA09G07120 ONIVA09G07330 ONIVA09G08530 ONIVA09G08750 ONIVA09G10010 ONIVA09G10470 ONIVA09G11630 ONIVA09G12080 ONIVA09G12730 ONIVA09G13250 ONIVA09G16050 ONIVA09G17030 ONIVA09G17100
ONIVA09G17340 ONIVA09G17690 ONIVA09G20490 ONIVA10G00060 ONIVA10G00090 ONIVA10G00140 ONIVA10G00230 ONIVA10G00520 ONIVA10G00570 ONIVA10G01550 ONIVA10G02190 ONIVA10G04410 ONIVA10G06480 ONIVA10G08460 ONIVA10G09160 ONIVA10G09200 ONIVA10G10090 ONIVA10G11050 ONIVA10G12550 ONIVA10G12970 ONIVA10G13560 ONIVA10G13740 ONIVA10G13760 ONIVA10G13960 ONIVA10G14060
ONIVA10G14920 ONIVA10G17090 ONIVA10G17220 ONIVA10G18300 ONIVA10G18500 ONIVA10G18870 ONIVA10G19080 ONIVA10G19350 ONIVA10G19800 ONIVA10G20490 ONIVA10G20510 ONIVA10G20620 ONIVA10G20800 ONIVA10G21700 ONIVA11G01580 ONIVA11G01910 ONIVA11G02120 ONIVA11G02820 ONIVA11G04530 ONIVA11G04850 ONIVA11G04920 ONIVA11G05150 ONIVA11G05500 ONIVA11G06270 ONIVA11G06740
ONIVA11G07340 ONIVA11G08250 ONIVA11G08970 ONIVA11G09120 ONIVA11G10920 ONIVA11G11630 ONIVA11G12000 ONIVA11G13700 ONIVA11G13880 ONIVA11G14320 ONIVA11G15490 ONIVA11G15810 ONIVA11G16630 ONIVA11G17420 ONIVA11G17900 ONIVA11G17950 ONIVA11G19020 ONIVA11G20370 ONIVA11G20580 ONIVA11G20800 ONIVA11G21960 ONIVA11G22050 ONIVA11G22250 ONIVA11G22480 ONIVA11G22960
ONIVA12G02110 ONIVA12G04320 ONIVA12G04330 ONIVA12G05700 ONIVA12G06280 ONIVA12G06620 ONIVA12G07130 ONIVA12G07370 ONIVA12G07530 ONIVA12G08990 ONIVA12G10040 ONIVA12G11590 ONIVA12G12260 ONIVA12G13250 ONIVA12G13260 ONIVA12G14360 ONIVA12G14570 ONIVA12G15270 ONIVA12G15300 ONIVA12G15540 ONIVA12G15780 ONIVA12G15990 ONIVA12G16040 ONIVA12G16330 ONIVA12G16490
ONIVA12G16920 ONIVA12G17220 ONIVA12G17340 ONIVA12G17760 ONIVA12G18530 ONIVA12G18650 ONIVA12G18790 ONIVA12G18870
